Amino sugar and nucleotide sugar metabolism - Kitasatospora camelliae
KEGG pathway kcm00520
Organism: Kitasatospora camelliae (Prokaryotes > Bacteria > Actinomycetota > Kitasatospora)
Derived from the reference map by orthology, which does not show that the pathway is active here.
Only part of this genome's gene assignments is listed here.
Class: Metabolism > Glycan biosynthesis and metabolism

UDP-GlcNAc biosynthesis, prokaryotes, Fru-6P => UDP-GlcNAc (module M00909, complete in this genome)
1. D-Fructose 6-phosphate => D-Glucosamine 6-phosphate. L-Glutamine + D-Fructose 6-phosphate <=> L-Glutamate + D-Glucosamine 6-phosphate (R00768, EC 2.6.1.16). Catalysed by glutamine---fructose-6-phosphate transaminase (isomerizing): glmS (ABWK59_06530).
2. D-Glucosamine 6-phosphate <=> alpha-D-Glucosamine 1-phosphate. alpha-D-Glucosamine 1-phosphate <=> D-Glucosamine 6-phosphate (R02060, EC 5.4.2.10). Catalysed by phosphoglucosamine mutase: glmM (ABWK59_14555).
3. alpha-D-Glucosamine 1-phosphate => N-Acetyl-alpha-D-glucosamine 1-phosphate. Acetyl-CoA + alpha-D-Glucosamine 1-phosphate <=> CoA + N-Acetyl-alpha-D-glucosamine 1-phosphate (R05332, EC 2.3.1.157). Catalysed by bifunctional UDP-N-acetylglucosamine pyrophosphorylase / glucosamine-1-phosphate N-acetyltransferase: glmU (ABWK59_20455).
4. N-Acetyl-alpha-D-glucosamine 1-phosphate => UDP-N-acetyl-alpha-D-glucosamine. UTP + N-Acetyl-alpha-D-glucosamine 1-phosphate <=> Diphosphate + UDP-N-acetyl-alpha-D-glucosamine (R00416, EC 2.7.7.23). Catalysed by bifunctional UDP-N-acetylglucosamine pyrophosphorylase / glucosamine-1-phosphate N-acetyltransferase: glmU.

UDP-Glc biosynthesis, Glc => UDP-Glc (module M00549, complete in this genome)
1. alpha-D-Glucose => alpha-D-Glucose 6-phosphate. Polyphosphate + alpha-D-Glucose <=> Polyphosphate + alpha-D-Glucose 6-phosphate (R02189, EC 2.7.1.63). Catalysed by polyphosphate glucokinase: ppgK (ABWK59_20955).
2. alpha-D-Glucose 6-phosphate <=> D-Glucose 1-phosphate. D-Glucose 1-phosphate <=> alpha-D-Glucose 6-phosphate (R00959, EC 5.4.2.2). Catalysed by phosphoglucomutase: pgm (ABWK59_29010).
3. D-Glucose 1-phosphate <=> UDP-glucose. UTP + D-Glucose 1-phosphate <=> Diphosphate + UDP-glucose (R00289, EC 2.7.7.9). Catalysed by UTP--glucose-1-phosphate uridylyltransferase: galU (ABWK59_20210).

UDP-Gal biosynthesis, Gal => UDP-Gal (module M00554, complete in this genome)
1. alpha-D-Galactose => alpha-D-Galactose 1-phosphate. ATP + alpha-D-Galactose <=> ADP + alpha-D-Galactose 1-phosphate (R01092, EC 2.7.1.6). Catalysed by galactokinase: galK (ABWK59_20405).
2. alpha-D-Galactose 1-phosphate <=> UDP-alpha-D-galactose. UDP-glucose + alpha-D-Galactose 1-phosphate <=> D-Glucose 1-phosphate + UDP-alpha-D-galactose (R00955, EC 2.7.7.12). Catalysed by UDPglucose--hexose-1-phosphate uridylyltransferase: galT (ABWK59_20395).

Further reactions
D-Fructose 6-phosphate <=> D-Mannose 6-phosphate. D-Mannose 6-phosphate <=> D-Fructose 6-phosphate (R00772, EC 5.3.1.8). Catalysed by mannose-6-phosphate isomerase: manA (ABWK59_17645), manA (ABWK59_33670).
UDP-N-acetyl-alpha-D-glucosamine <=> UDP-N-acetyl-D-mannosamine (R00420, EC 5.1.3.14). Catalysed by UDP-N-acetylglucosamine 2-epimerase (non-hydrolysing): wecB (ABWK59_00115), wecB (ABWK59_24025).
Chitin => N-Acetyl-D-glucosamine. Chitin + H2O <=> N-Acetyl-D-glucosamine + Chitin (R01206, EC 3.2.1.14). Catalysed by chitinase: ABWK59_08095, ABWK59_11045.
N-Acetyl-D-glucosamine 6-phosphate => D-Glucosamine 6-phosphate. N-Acetyl-D-glucosamine 6-phosphate + H2O <=> D-Glucosamine 6-phosphate + Acetate (R02059, EC 3.5.1.25). Catalysed by N-acetylglucosamine-6-phosphate deacetylase: nagA (ABWK59_19380).
Chitosan => D-Glucosaminide. Chitosan + H2O <=> D-Glucosaminide + Chitosan (R02833, EC 3.2.1.132). Catalysed by chitosanase: ABWK59_28255.
Chitin => Chitobiose. Chitin + H2O <=> Chitobiose + Chitin (R02334, EC 3.2.1.14). Catalysed by chitinase: ABWK59_08095, ABWK59_11045.
Chitobiose => N-Acetyl-D-glucosamine. Chitobiose + H2O <=> 2 N-Acetyl-D-glucosamine (R00022, EC 3.2.1.52). Catalysed by hexosaminidase: ABWK59_13370, ABWK59_33935.
alpha-D-Glucose 6-phosphate <=> beta-D-Fructose 6-phosphate (R02740, EC 5.3.1.9). Catalysed by glucose-6-phosphate isomerase: pgi (ABWK59_12785).
alpha-D-Glucose 6-phosphate <=> D-Fructose 6-phosphate (R13199, EC 5.3.1.9). Catalysed by glucose-6-phosphate isomerase: pgi.
D-Glucose 1-phosphate => dTDP-glucose. dTTP + D-Glucose 1-phosphate <=> Diphosphate + dTDP-glucose (R02328, EC 2.7.7.24). Catalysed by glucose-1-phosphate thymidylyltransferase: rfbA (ABWK59_14775).

Modules complete in this genome
UDP-Glc biosynthesis, Glc => UDP-Glc (M00549)
UDP-Gal biosynthesis, Gal => UDP-Gal (M00554)
UDP-GlcNAc biosynthesis, prokaryotes, Fru-6P => UDP-GlcNAc (M00909)
UDP-MurNAc biosynthesis, Fru-6P => UDP-MurNAc (M00995)
GDP-Man biosynthesis, Fru-6P => GDP-Man (M01000)
